EMBL GEMs Chitiniphilus shinanonensis DSM 23277: Citric Acid Cycle
Organism: Chitiniphilus shinanonensis DSM 23277
10 reactions and 14 genes.
The model file names no subsystems; reactions are grouped by the subsystem or pathway that their identifiers have in BiGG, VMH, KEGG or MetaCyc, so a group may be only a fragment of its pathway.

1. Oxoglutarate dehydrogenase (dihydrolipoamide S-succinyltransferase) (AKGDb), EC 2.3.1.61
   CoA + S Succinyldihydrolipoamide => Succinyl-CoA + Dihydrolipoamide  (cytosol)
   Genes: WP_018747791.1

2. Succinyl-CoA synthetase (ADP-forming) (SUCOAS), EC 6.2.1.5
   ATP + CoA + Succinate <=> ADP + Phosphate + Succinyl-CoA  (cytosol)
   Genes: WP_018747788.1 and WP_018747789.1

3. Fumarase (FUM), EC 4.2.1.2
   Fumarate + H2O <=> L-Malate  (cytosol)
   Genes: WP_018747389.1 or WP_018748048.1

4. Malate dehydrogenase (MDH), EC 1.1.1.37
   L-Malate + NAD+ <=> H+ + NADH + Oxaloacetate  (cytosol)
   Genes: WP_018747800.1 or WP_083930265.1

5. Citrate synthase (CS), EC 2.3.3.3
   Acetyl-CoA + H2O + Oxaloacetate => Citrate + CoA + H+  (cytosol)
   Genes: WP_018747793.1

6. Aconitase (ACONT), EC 4.2.1.3
   Citrate <=> Isocitrate  (cytosol)
   Genes: WP_018748274.1 or WP_018748276.1

7. Aconitase (half-reaction B, Isocitrate hydro-lyase) (ACONTb), EC 4.2.1.3
   Cis-Aconitate + H2O <=> Isocitrate  (cytosol)
   Genes: WP_018748274.1 or WP_018748276.1

8. Isocitrate dehydrogenase (NADP) (ICDHyr), EC 1.1.1.42
   Isocitrate + NADP+ <=> 2-Oxoglutarate + CO2 + NADPH  (cytosol)
   Genes: WP_018748497.1

9. 2-Oxogluterate dehydrogenase (AKGDH), EC 2.3.1.61
   2-Oxoglutarate + CoA + NAD+ => CO2 + NADH + Succinyl-CoA  (cytosol)
   Genes: (WP_018747790.1 and WP_018747791.1 and WP_018747792.1) or (WP_018747791.1 and WP_018747792.1 and WP_018749668.1)

10. Aconitase (half-reaction A, Citrate hydro-lyase) (ACONTa), EC 4.2.1.3
   Citrate <=> Cis-Aconitate + H2O  (cytosol)
   Genes: WP_018748274.1 or WP_018748276.1